One subsystem of Path2Models BMID000000140497, a genome-scale metabolic model of Krokinobacter sp. (strain 4H-3-7-5): 1 reaction and 2 genes.
The model assigns no subsystems; reactions are grouped by the KEGG pathway of their KEGG reaction, so a group may be only a fragment of its pathway. Arrows are two-way because the pipeline did not curate directions.

reaction | equation | compartment | EC | gene rule | PMID
Aldehyde:NAD+ oxidoreductase | H2O + perillyl aldehyde + NAD(+) <-> 2 H(+) + NADH(2-) + perillate | intracellular | 1.2.1.3 | Krodi_0337 or Krodi_1277 | -

Subsystem: Limonene and pinene degradation